Menaquinone biosynthesis in Isoptericola variabilis 225

Genome GCF_000215105.1 (Actinomycetota); 8 of 12 orthologous groups present.

- MenF, Isochorismate synthase (COG1169; EC 5.4.4.2): ISOVA_RS02885 (WP_013837760.1, 465 aa)
  chorismate = isochorismate
- MenD, 2-succinyl-5-enolpyruvyl-6-hydroxy-3-cyclohexene-1-carboxylate synthase (COG1165; EC 2.2.1.9): ISOVA_RS02875 (WP_013837758.1, 602 aa)
  isochorismate + 2-oxoglutarate + H(+) = 5-enolpyruvoyl-6-hydroxy-2-succinyl-cyclohex-3-ene-1-carboxylate + CO2
- MenH, 2-succinyl-6-hydroxy-2,4-cyclohexadiene-1-carboxylate synthase (COG0596; EC 4.2.99.20): ISOVA_RS00155 (WP_013837241.1, 227 aa), ISOVA_RS00755 (WP_233275926.1, 862 aa), ISOVA_RS00835 (WP_013837371.1, 288 aa), ISOVA_RS02165 (WP_013837622.1, 517 aa), ISOVA_RS04115 (WP_013837997.1, 272 aa), ISOVA_RS05480 (WP_186004574.1, 205 aa), ISOVA_RS07865 (WP_013838707.1, 259 aa), ISOVA_RS07870 (WP_013838708.1, 267 aa), ISOVA_RS08790 (WP_041294823.1, 112 aa), ISOVA_RS08920 (WP_013838908.1, 194 aa), ISOVA_RS09050 (WP_013838933.1, 241 aa), ISOVA_RS11325 (WP_013839362.1, 265 aa), ISOVA_RS11345 (WP_013839366.1, 116 aa), ISOVA_RS13565 (WP_233275907.1, 315 aa), ISOVA_RS13915 (WP_221927821.1, 279 aa)
  5-enolpyruvoyl-6-hydroxy-2-succinyl-cyclohex-3-ene-1-carboxylate = (1R,6R)-6-hydroxy-2-succinyl-cyclohexa-2,4-diene-1-carboxylate + pyruvate
- MenE/FadK, O-succinylbenzoic acid-CoA ligase (COG0318; EC 6.2.1.26): ISOVA_RS00755 (WP_233275926.1, 862 aa), ISOVA_RS02185 (WP_013837625.1, 878 aa), ISOVA_RS02850 (WP_013837754.1, 412 aa)
  2-succinylbenzoate + ATP + CoA = 2-succinylbenzoyl-CoA + AMP + diphosphate
- MenB, 1,4-dihydroxy-2-naphthoyl-CoA synthase (COG0447; EC 4.1.3.36): ISOVA_RS02855 (WP_013837755.1, 330 aa)
  2-succinylbenzoyl-CoA + H(+) = 1,4-dihydroxy-2-naphthoyl-CoA + H2O
- FadM, 1,4-dihydroxy-2-naphthoyl-CoA hydrolase (COG0824; EC 3.1.2.28): ISOVA_RS05350 (WP_186004572.1, 166 aa), ISOVA_RS09260 (WP_143762095.1, 180 aa)
  1,4-dihydroxy-2-naphthoyl-CoA + H2O = 1,4-dihydroxy-2-naphthoate + CoA + H(+)
- MenA, 1,4-dihydroxy-2-naphthoate polyprenyltransferase (COG1575; EC 2.5.1.74): ISOVA_RS02845 (WP_013837753.1, 289 aa)
  an all-trans-polyprenyl diphosphate + 1,4-dihydroxy-2-naphthoate + H(+) = a 2-demethylmenaquinol + CO2 + diphosphate
- Add, 6-amino-6-deoxyfutalosine deaminase (COG1816; EC 3.5.4.40): ISOVA_RS03190 (WP_013837816.1, 340 aa), ISOVA_RS04885 (WP_013838148.1, 365 aa)
  6-amino-6-deoxyfutalosine + H2O + H(+) = futalosine + NH4(+)
Not found in this genome: MenC (COG1441), MqnA (COG1427), MtnN (COG0775), MqnD (COG2107)
